Pyrimidine synthesis in Clostridium cocleatum ATCC 29902
Subsystem of AGORA2 Clostridium cocleatum ATCC 29902, a genome-scale metabolic model of Clostridium cocleatum ATCC 29902, version 2.01. It holds 23 reactions and 19 genes.

1. Carbamoyl-Phosphate Synthase (Glutamine-Hydrolysing) (CBPS), EC 6.3.5.5
   2 ATP + L-glutamine + H2O + Bicarbonate -> 2 ADP + Carbamoyl phosphate + L-glutamate + 2 H+ + phosphate  (cytosol)
   Genes: (carB or carB) and BMW96_RS06510
   Rhea 18636; KEGG R00575; MetaNetX MNXR96485

2. aspartate carbamoyltransferase (ASPCT), EC 2.1.3.2
   L-aspartate + Carbamoyl phosphate -> N-Carbamoyl-L-aspartate + H+ + phosphate  (cytosol)
   Genes: BMW96_RS02535
   Rhea 20016; KEGG R01397; MetaNetX MNXR96080

3. Dihydroorotase (DHORTS), EC 3.5.2.3
   (S)-dihydroorotate + H2O <-> N-Carbamoyl-L-aspartate + H+  (cytosol)
   Genes: BMW96_RS02530
   Rhea 24299; KEGG R01993; MetaNetX MNXR97428

4. CTP Synthase (Glutamine) (CTPS2), EC 6.3.4.2
   ATP + L-glutamine + H2O + UTP -> ADP + CTP + L-glutamate + 2 H+ + phosphate  (cytosol)
   Genes: BMW96_RS01525
   Rhea 26429; KEGG R00573; MetaNetX MNXR96945

5. dihydoorotic acid dehydrogenase (quinone8) (DHORD2), EC 1.3.5.2
   (S)-dihydroorotate + Ubiquinone-8 -> Orotate + Ubiquinol-8  (cytosol)
   Genes: (BMW96_RS02525 or BMW96_RS01740) and BMW96_RS02520
   MetaNetX MNXR68704

6. Orotidine-5-phosphate pyrophosphate phosphoribosyltransferase (OROTPT), EC 2.4.2.10
   Orotate + 5-Phospho-alpha-D-ribose 1-diphosphate -> Orotidine 5-phosphate + Diphosphate  (cytosol)
   Genes: pyrE
   MetaNetX MNXR69599

7. Orotidine-5-Phosphate Decarboxylase (OMPDC), EC 4.1.1.23
   H+ + Orotidine 5-phosphate -> CO2 + UMP  (cytosol)
   Genes: pyrF
   Rhea 11599; KEGG R00965; MetaNetX MNXR102190

8. dihydroorotic acid (menaquinone-8) (DHORD5), EC 1.3.5.2
   (S)-dihydroorotate + Menaquinone 8 -> Menaquinol 8 + Orotate  (cytosol)
   Genes: BMW96_RS02520 and (BMW96_RS02525 or BMW96_RS01740)
   MetaNetX MNXR26702

9. Uridine Kinase (ATP:Uridine) (URIK1), EC 2.7.1.213, 2.7.1.48
   ATP + Uridine -> ADP + H+ + UMP  (cytosol)
   Genes: udk
   KEGG R00964; MetaNetX MNXR105162

10. cytidine kinase (dCTP:Cytidine) (URIK10), EC 2.7.1.48
   Cytidine + dCTP -> CMP + dCDP + H+  (cytosol)
   Genes: udk
   MetaNetX MNXR73903

11. cytidine kinase (dUTP:Cytidine) (URIK11), EC 2.7.1.48
   Cytidine + dUTP -> CMP + dUDP + H+  (cytosol)
   Genes: udk
   MetaNetX MNXR73904

12. cytidine kinase (dATP:Cytidine) (URIK12), EC 2.7.1.48
   Cytidine + dATP -> CMP + dADP + H+  (cytosol)
   Genes: udk
   MetaNetX MNXR59265

13. cytidine kinase (dGTP:Cytidine) (URIK13), EC 2.7.1.48
   Cytidine + dGTP -> CMP + dGDP + H+  (cytosol)
   Genes: udk
   MetaNetX MNXR73843

14. cytidine kinase (dTTP:Cytidine) (URIK14), EC 2.7.1.48
   Cytidine + dTTP -> CMP + dTDP + H+  (cytosol)
   Genes: udk
   MetaNetX MNXR73844

15. uridine kinase (GTP:Uridine) (URIK2), EC 2.7.1.48
   GTP + Uridine -> GDP + H+ + UMP  (cytosol)
   Genes: udk
   KEGG R00968; MetaNetX MNXR105163

16. uridine kinase (ITP:Uridine) (URIK3), EC 2.7.1.48
   ITP(3-) + Uridine -> H+ + IDP(3-) + UMP  (cytosol)
   Genes: udk
   KEGG R00970; MetaNetX MNXR105164

17. uridine kinase (UTP:Uridine) (URIK4), EC 2.7.1.48
   Uridine + UTP -> H+ + UDP + UMP  (cytosol)
   Genes: udk
   MetaNetX MNXR73712

18. uridine kinase (dCTP:Uridine) (URIK5), EC 2.7.1.48
   dCTP + Uridine -> dCDP + H+ + UMP  (cytosol)
   Genes: udk
   MetaNetX MNXR73895

19. uridine kinase (dUTP:Uridine) (URIK6), EC 2.7.1.48
   dUTP + Uridine -> dUDP + H+ + UMP  (cytosol)
   Genes: udk
   MetaNetX MNXR73896

20. uridine kinase (dATP:Uridine) (URIK7), EC 2.7.1.48
   dATP + Uridine -> dADP + H+ + UMP  (cytosol)
   Genes: udk
   MetaNetX MNXR59266

21. uridine kinase (dGTP:Uridine) (URIK8), EC 2.7.1.48
   dGTP + Uridine -> dGDP + H+ + UMP  (cytosol)
   Genes: udk
   MetaNetX MNXR73814

22. uridine kinase (dTTP:Uridine) (URIK9), EC 2.7.1.48
   dTTP + Uridine -> dTDP + H+ + UMP  (cytosol)
   Genes: udk
   MetaNetX MNXR73845

23. yUMP synthetase (YUMPS), EC 4.2.1.70
   alpha-D-Ribose 5-phosphate + uracil <-> H2O + Pseudouridine 5-phosphate  (cytosol)
   Genes: (truB and truA) or unknown genes and (BMW96_RS07735 or BMW96_RS09340) and BMW96_RS02195 and BMW96_RS05980 and (BMW96_RS00995 or BMW96_RS02445))
   MetaNetX MNXR70083